L-methionine biosynthesis via de novo pathway in Corynebacterium tapiri

Class: Amino-acid biosynthesis. Proteins placed by automatic annotation (unreviewed entries).

Sub-pathway: L-homoserine from L-aspartate
Step 1 of 3: aspartate kinase (EC 2.7.2.4). Genes: FHE74_06835 (A0A5C4U386)
  L-aspartate + ATP = 4-phospho-L-aspartate + ADP [RHEA:23776]
Step 2 of 3: aspartate-semialdehyde dehydrogenase (EC 1.2.1.11). Genes: asd (FHE74_06830, A0A5C4U3N7)
  L-aspartate 4-semialdehyde + phosphate + NADP(+) = 4-phospho-L-aspartate + NADPH + H(+) [RHEA:24284]
Step 3 of 3: homoserine dehydrogenase (EC 1.1.1.3). Genes: FHE74_01350 (A0A5C4U754)
  L-homoserine + NAD(+) = L-aspartate 4-semialdehyde + NADH + H(+) [RHEA:15757]
  L-homoserine + NADP(+) = L-aspartate 4-semialdehyde + NADPH + H(+) [RHEA:15761]

Sub-pathway: O-acetyl-L-homoserine from L-homoserine
Step 1 of 1: homoserine O-acetyltransferase (EC 2.3.1.31). Genes: metXA (FHE74_04545, A0A5C4U686)
  L-homoserine + acetyl-CoA = O-acetyl-L-homoserine + CoA [RHEA:13701]

Not placed at a step:
Other members. Genes: metE (FHE74_07440, A0A5C4U2T7)
